EMBL GEMs Thiohalomonas denitrificans HLD2: Oxidative Phosphorylation
Organism: Thiohalomonas denitrificans HLD2
17 reactions and 21 genes.
The model file names no subsystems; reactions are grouped by the subsystem or pathway that their identifiers have in BiGG, VMH, KEGG or MetaCyc, so a group may be only a fragment of its pathway.

1. Calcium transport via ABC system, EC 3.6.3.8
   ATP [cytosol] + H2O [cytosol] + Calcium [extracellular space] => ADP [cytosol] + Calcium [cytosol] + H+ [cytosol] + Phosphate [cytosol]
   Genes: WP_092991915.1

2. Cytochrome oxidase bd (ubiquinol-8: 2 protons) (periplasm)
   2 H+ [cytosol] + 0.5 O2 [cytosol] + Ubiquinol-8 [cytosol] => H2O [cytosol] + Ubiquinone-8 [cytosol] + 2 H+ [periplasm]
   Genes: WP_092998771.1 and WP_092998869.1

3. Formate dehydrogenase (quinone-8: 2 protons), EC 1.2.2.1
   Formate [cytosol] + 3 H+ [cytosol] + Ubiquinone-8 [cytosol] => CO2 [cytosol] + Ubiquinol-8 [cytosol] + 2 H+ [extracellular space]
   Genes: WP_092995703.1

4. Glycerol-3-phosphate dehydrogenase (ubiquinone-8)
   Glycerol 3-phosphate + Ubiquinone-8 => Dihydroxyacetone phosphate + Ubiquinol-8  (cytosol)
   Genes: WP_092996641.1

5. Glycerol-3-phosphate dehydrogenase (demethylmenaquinone-8), EC 1.1.99.5
   2-Demethylmenaquinone 8 + Glycerol 3-phosphate => 2-Demethylmenaquinol 8 + Dihydroxyacetone phosphate  (cytosol)
   Genes: WP_092996641.1

6. Glucose dehydrogenase (ubiquinone-8 as acceptor) (periplasm)
   Ubiquinone-8 [cytosol] + D-Glucose [periplasm] + H2O [periplasm] => Ubiquinol-8 [cytosol] + D-Gluconate [periplasm] + H+ [periplasm]
   Genes: WP_092993873.1

7. NADPH Quinone Reductase (Ubiquinone-8)
   H+ + Nicotinamide adenine dinucleotide phosphate - reduced + Ubiquinone-8 => Nicotinamide adenine dinucleotide phosphate + Ubiquinol-8  (cytosol)
   Genes: WP_092995893.1

8. Nitrate reductase (Ubiquinol-8)
   2 H+ [cytosol] + Nitrate [cytosol] + Ubiquinol-8 [cytosol] => H2O [cytosol] + Nitrite [cytosol] + Ubiquinone-8 [cytosol] + 2 H+ [extracellular space]
   Genes: WP_092997578.1 and WP_092998851.1 and WP_092998853.1 and WP_092998855.1

9. Nitrite Reductase (NADH), EC 1.7.1.4
   5 H+ + 3 Nicotinamide adenine dinucleotide - reduced + Nitrite => 2 H2O + 3 Nicotinamide adenine dinucleotide + Ammonium  (cytosol)
   Genes: WP_092996043.1 or (WP_092995071.1 and WP_092995074.1)

10. Nitrate reductase (Ubiquinol-8) (periplasm)
   2 H+ [cytosol] + Nitrate [cytosol] + Ubiquinol-8 [cytosol] => H2O [cytosol] + Nitrite [cytosol] + Ubiquinone-8 [cytosol] + 2 H+ [periplasm]
   Genes: (WP_092997578.1 and WP_092998851.1 and WP_092998853.1 and WP_092998855.1) or (WP_092998851.1 and WP_092998853.1 and WP_092998855.1 and WP_092998857.1)

11. QRr
   H+ + Nicotinamide adenine dinucleotide phosphate - reduced + Ubiquinone => Nicotinamide adenine dinucleotide phosphate + Ubiquinol  (cytosol)
   Genes: WP_092995893.1

12. Thioredoxin reductase (NADPH), EC 1.8.1.9
   H+ + Nicotinamide adenine dinucleotide phosphate - reduced + Oxidized thioredoxin => Nicotinamide adenine dinucleotide phosphate + Reduced thioredoxin  (cytosol)
   Genes: WP_092991851.1 or WP_092995659.1 or WP_092996522.1 or WP_092998367.1 or (WP_092995659.1 and WP_092998367.1) or (WP_092995659.1 and WP_092998624.1)

13. Glycerol-3-phosphate dehydrogenase (menaquinone-8)
   Glycerol 3-phosphate + Menaquinone 8 => Dihydroxyacetone phosphate + Menaquinol 8  (cytosol)
   Genes: WP_092996641.1

14. Nitrate reductase (Menaquinol-8)
   2 H+ [cytosol] + Menaquinol 8 [cytosol] + Nitrate [cytosol] => H2O [cytosol] + Menaquinone 8 [cytosol] + Nitrite [cytosol] + 2 H+ [extracellular space]
   Genes: WP_092997578.1 and WP_092998851.1 and WP_092998853.1 and WP_092998855.1

15. NADH dehydrogenase (menaquinone-8 & 0 protons)
   H+ + Menaquinone 8 + Nicotinamide adenine dinucleotide - reduced => Menaquinol 8 + Nicotinamide adenine dinucleotide  (cytosol)
   Genes: WP_092997275.1

16. Nitrate reductase (Menaquinol-8) (periplasm)
   2 H+ [cytosol] + Menaquinol 8 [cytosol] + Nitrate [cytosol] => H2O [cytosol] + Menaquinone 8 [cytosol] + Nitrite [cytosol] + 2 H+ [periplasm]
   Genes: (WP_092997578.1 and WP_092998851.1 and WP_092998853.1 and WP_092998855.1) or (WP_092998851.1 and WP_092998853.1 and WP_092998855.1 and WP_092998857.1)

17. NADPH Quinone Reductase (Menaquinone-8)
   H+ + Menaquinone 8 + Nicotinamide adenine dinucleotide phosphate - reduced => Menaquinol 8 + Nicotinamide adenine dinucleotide phosphate  (cytosol)
   Genes: WP_092997275.1

Genes: WP_092991915.1, WP_092998771.1, WP_092998869.1, WP_092995703.1, WP_092996641.1, WP_092993873.1, WP_092997275.1, WP_092995893.1, WP_092997578.1, WP_092998851.1, WP_092998853.1, WP_092998855.1, WP_092998857.1, WP_092996043.1, WP_092995071.1, WP_092995074.1, WP_092991851.1, WP_092995659.1, WP_092996522.1, WP_092998367.1, WP_092998624.1